Organism: Kingella kingae ATCC 23330. Proteins placed by automatic annotation (unreviewed entries).

Sub-pathway: (S)-lactate from pyruvate
Step 1 of 1: L-lactate dehydrogenase (EC 1.1.1.27). Genes: ldh (HMPREF0476_1930, F5S9P7)
  (S)-lactate + NAD(+) = pyruvate + NADH + H(+) [RHEA:23444]

Pathway: pyruvate fermentation to lactate (fermentation) in Kingella kingae ATCC 23330.
